Coenzyme metabolism > chlorophyll metabolism > chlorophyll biosynthesis
Schrenkiella parvula, MapMan bin assignment (PLAZA 5.0)

Identifier: 7.13.1
Parent bin: Coenzyme metabolism > chlorophyll metabolism
Child terms with annotated genes: Coenzyme metabolism > chlorophyll metabolism > chlorophyll biosynthesis > magnesium-chelatase complex (4); Coenzyme metabolism > chlorophyll metabolism > chlorophyll biosynthesis > Mg-protoporphyrin IX O-methyltransferase (CHLM) (1); Coenzyme metabolism > chlorophyll metabolism > chlorophyll biosynthesis > Mg-protoporphyrin IX monomethylester cyclase complex (2); Coenzyme metabolism > chlorophyll metabolism > chlorophyll biosynthesis > protochlorophyllide oxidoreductase (POR) activities (6); Coenzyme metabolism > chlorophyll metabolism > chlorophyll biosynthesis > chlorophyll synthase (CHLG) (1); Coenzyme metabolism > chlorophyll metabolism > chlorophyll biosynthesis > chlorophyllide a oxygenase (CAO) (1); Coenzyme metabolism > chlorophyll metabolism > chlorophyll biosynthesis > divinyl chlorophyllide-a 8-vinyl-reductase (DVR) (1); Coenzyme metabolism > chlorophyll metabolism > chlorophyll biosynthesis > de novo phytyl-diphosphate biosynthesis (1)

Coenzyme metabolism > chlorophyll metabolism > chlorophyll biosynthesis > magnesium-chelatase complex (4):
- Sp1g07180
- Sp5g03740
- Sp6g30390
- Sp7g15540

Coenzyme metabolism > chlorophyll metabolism > chlorophyll biosynthesis > Mg-protoporphyrin IX O-methyltransferase (CHLM) (1):
Sp7g23060

Coenzyme metabolism > chlorophyll metabolism > chlorophyll biosynthesis > Mg-protoporphyrin IX monomethylester cyclase complex (2):
- Sp6g19910
- Sp5g05650

Coenzyme metabolism > chlorophyll metabolism > chlorophyll biosynthesis > protochlorophyllide oxidoreductase (POR) activities (6):
Sp1g02540 Sp2g24080 Sp5g11070 Sp6g16250 Sp6g34760 Sp7g25390

Coenzyme metabolism > chlorophyll metabolism > chlorophyll biosynthesis > chlorophyll synthase (CHLG) (1):
- Sp5g10450

Coenzyme metabolism > chlorophyll metabolism > chlorophyll biosynthesis > chlorophyllide a oxygenase (CAO) (1):
- Sp1g33540

Coenzyme metabolism > chlorophyll metabolism > chlorophyll biosynthesis > divinyl chlorophyllide-a 8-vinyl-reductase (DVR) (1):
Sp6g25680

Coenzyme metabolism > chlorophyll metabolism > chlorophyll biosynthesis > de novo phytyl-diphosphate biosynthesis (1):
- Sp5g29650
